Biotin biosynthesis in Legionella quinlivanii

Class: Cofactor biosynthesis. Proteins placed by automatic annotation (unreviewed entries).

Sub-pathway: 7,8-diaminononanoate from 8-amino-7-oxononanoate (SAM route)
Step 1 of 1: adenosylmethionine--8-amino-7-oxononanoate transaminase (EC 2.6.1.62). Genes: bioA (Lqui_0391, A0A0W0Y3I6)
  (8S)-8-amino-7-oxononanoate + S-adenosyl-L-methionine = S-adenosyl-4-methylsulfanyl-2-oxobutanoate + (7R,8S)-7,8-diammoniononanoate [RHEA:16861]

Sub-pathway: biotin from 7,8-diaminononanoate
Step 1 of 2: dethiobiotin synthase (EC 6.3.3.3). Genes: bioD (Lqui_0387, A0A0W0Y3B0)
  (7R,8S)-7,8-diammoniononanoate + CO2 + ATP = (4R,5S)-dethiobiotin + ADP + phosphate + 3 H(+) [RHEA:15805]
Step 2 of 2: biotin synthase (EC 2.8.1.6). Genes: bioB (Lqui_0390, A0A0W0Y424)
  (4R,5S)-dethiobiotin + (sulfur carrier)-SH + 2 reduced [2Fe-2S]-[ferredoxin] + 2 S-adenosyl-L-methionine = (sulfur carrier)-H + biotin + 2 5'-deoxyadenosine + 2 L-methionine + 2 oxidized [2Fe-2S]-[ferredoxin] [RHEA:22060]

Not placed at a step:
Member: malonyl-[acyl-carrier protein] O-methyltransferase (EC 2.1.1.197). Genes: bioC (Lqui_1637, A0A0W0Y000)
  malonyl-[ACP] + S-adenosyl-L-methionine = malonyl-[ACP] methyl ester + S-adenosyl-L-homocysteine [RHEA:17105]
